Phenylalanine metabolism in Micrococcus luteus RIT324w
Subsystem of AGORA2 Micrococcus luteus RIT324w, a genome-scale metabolic model of Micrococcus luteus RIT324w, version 2.01. It holds 13 reactions and 12 genes.
Reactions are grouped by the subsystem they have in other AGORA2 strains.

1. 3-deoxy-D-arabino-heptulosonate 7-phosphate synthetase (DDPA), EC 4.1.2.15
   D-Erythrose 4-phosphate + Water + Phosphoenolpyruvate → 2-Dehydro-3-deoxy-D-arabino-heptonate 7-phosphate + hydrogenphosphate  (cytoplasm)
   Genes: unknown genes and Micrococcus_luteus_RIT324w__.RAST.CDS.1912
   MetaNetX MNXR1486

2. 3-dehydroquinate synthase (DHQS), EC 4.2.3.4
   2-Dehydro-3-deoxy-D-arabino-heptonate 7-phosphate → 3-Dehydroquinate + hydrogenphosphate  (cytoplasm)
   Genes: Micrococcus_luteus_RIT324w__.RAST.CDS.327
   MetaNetX MNXR1594

3. 3-dehydroquinate dehydratase, irreversible (DHQTi), EC 4.2.1.10
   3-Dehydroquinate → 3-Dehydroshikimate + Water  (cytoplasm)
   Genes: Micrococcus_luteus_RIT324w__.RAST.CDS.302
   MetaNetX MNXR55233

4. shikimate dehydrogenase (SHK3Dr), EC 1.1.1.25
   3-Dehydroshikimate + proton + Nicotinamide adenine dinucleotide phosphate - reduced ⇌ Nicotinamide adenine dinucleotide phosphate + Shikimate  (cytoplasm)
   Genes: Micrococcus_luteus_RIT324w__.RAST.CDS.324
   MetaNetX MNXR55917

5. shikimate kinase (SHKK), EC 2.7.1.71
   ATP + Shikimate → ADP + proton + Shikimate 5-phosphate  (cytoplasm)
   Genes: Micrococcus_luteus_RIT324w__.RAST.CDS.326
   MetaNetX MNXR4842

6. 3-phosphoshikimate 1-carboxyvinyltransferase (PSCVT), EC 2.5.1.19
   Phosphoenolpyruvate + Shikimate 5-phosphate ⇌ 5-O-(1-Carboxyvinyl)-3-phosphoshikimate + hydrogenphosphate  (cytoplasm)
   Genes: Micrococcus_luteus_RIT324w__.RAST.CDS.424
   MetaNetX MNXR4464

7. chorismate synthase (CHORS), EC 4.2.3.5
   5-O-(1-Carboxyvinyl)-3-phosphoshikimate → chorismate + hydrogenphosphate  (cytoplasm)
   Genes: Micrococcus_luteus_RIT324w__.RAST.CDS.325
   MetaNetX MNXR1160

8. chorismate mutase (CHORM), EC 5.4.99.5
   chorismate → Prephenate  (cytoplasm)
   MetaNetX MNXR1159

9. L-arogenate:2-oxoglutarate aminotransferase (LARGNAT), EC 2.6.1.57
   L-Arogenate + Oxaloacetate ⇌ L-aspartate + Prephenate  (cytoplasm)
   Genes: Micrococcus_luteus_RIT324w__.RAST.CDS.1885
   MetaNetX MNXR8691

10. prephenate dehydratase (PPNDH), EC 4.2.1.51
   proton + Prephenate → Carbon dioxide + Water + keto-phenylpyruvate  (cytoplasm)
   Genes: Micrococcus_luteus_RIT324w__.RAST.CDS.1615
   MetaNetX MNXR4404

11. Phenylalanine Transaminase (PHETA1), EC 2.6.1.1, 2.6.1.42, 2.6.1.5, 2.6.1.57, 2.6.1.58, 2.6.1.9
   2-Oxoglutarate + L-phenylalanine ⇌ L-glutamate + keto-phenylpyruvate  (cytoplasm)
   Genes: Micrococcus_luteus_RIT324w__.RAST.CDS.457 and Micrococcus_luteus_RIT324w__.RAST.CDS.1885
   Rhea 25155; KEGG R00694; MetaNetX MNXR102631

12. Phenylacetate Coenzyme A Ligase (PACCOAL), EC 6.2.1.30
   ATP + Coenzyme A + phenylacetate → AMP + phenylacetyl-CoA(4-) + Diphosphate  (cytoplasm)
   Genes: Micrococcus_luteus_RIT324w__.RAST.CDS.406
   Rhea 20959; KEGG R02539; MetaNetX MNXR102315

13. Phenylpropanoate Dioxygenase (PPPNDO), EC 1.14.12.19
   proton + Nicotinamide adenine dinucleotide - reduced + O2 + Phenylpropanoate → cis-3-(3-carboxyethyl)-3,5-cyclohexadiene-1,2-diol + Nicotinamide adenine dinucleotide  (cytoplasm)
   Genes: unknown gene and Micrococcus_luteus_RIT324w__.RAST.CDS.288
   MetaNetX MNXR4410

Genes: Micrococcus_luteus_RIT324w__.RAST.CDS.325, Micrococcus_luteus_RIT324w__.RAST.CDS.1912, Micrococcus_luteus_RIT324w__.RAST.CDS.327, Micrococcus_luteus_RIT324w__.RAST.CDS.302, Micrococcus_luteus_RIT324w__.RAST.CDS.1885, Micrococcus_luteus_RIT324w__.RAST.CDS.406, Micrococcus_luteus_RIT324w__.RAST.CDS.457, Micrococcus_luteus_RIT324w__.RAST.CDS.1615, Micrococcus_luteus_RIT324w__.RAST.CDS.288, Micrococcus_luteus_RIT324w__.RAST.CDS.424, Micrococcus_luteus_RIT324w__.RAST.CDS.324, Micrococcus_luteus_RIT324w__.RAST.CDS.326